Pathway: Pentose phosphate pathway - Mycolicibacterium rufum
KEGG pathway mrf00030
Organism: Mycolicibacterium rufum (Prokaryotes > Bacteria > Actinomycetota > Mycolicibacterium)
Derived from the reference map by orthology, which does not show that the pathway is active here.
Class: Metabolism > Carbohydrate metabolism

The pentose phosphate pathway is a process of glucose turnover that produces NADPH as reducing equivalents and pentoses as essential parts of nucleotides. There are two different phases in the pathway. One is irreversible oxidative phase in which glucose-6P is converted to ribulose-5P by oxidative decarboxylation, and NADPH is generated. The other is reversible non-oxidative phase in which phosphorylated sugars are interconverted to generate xylulose-5P, ribulose-5P, and ribose-5P. Phosphoribosyl pyrophosphate (PRPP) formed from ribose-5P is an activated compound used in the biosynthesis of histidine and purine/pyrimidine nucleotides. This pathway map also shows the Entner-Doudoroff pathway where 6-P-gluconate is dehydrated and then cleaved into pyruvate and glyceraldehyde-3P.

[Pentose phosphate pathway (Pentose phosphate cycle) (module M00004, complete in this genome)]
1. beta-D-Glucose 6-phosphate => D-Glucono-1,5-lactone 6-phosphate. beta-D-Glucose 6-phosphate + NADP+ <=> D-Glucono-1,5-lactone 6-phosphate + NADPH + H+ (R02736, EC 1.1.1.363, 1.1.1.49). Catalysed by glucose-6-phosphate 1-dehydrogenase: zwf (MJO55_02235), zwf (MJO55_12315). Alternatively: beta-D-Glucose 6-phosphate + NAD+ <=> D-Glucono-1,5-lactone 6-phosphate + NADH + H+ (R10907, EC 1.1.1.363). Catalysed by glucose-6-phosphate 1-dehydrogenase: zwf.
2. D-Glucono-1,5-lactone 6-phosphate => 6-Phospho-D-gluconate. D-Glucono-1,5-lactone 6-phosphate + H2O <=> 6-Phospho-D-gluconate (R02035, EC 3.1.1.31). Catalysed by 6-phosphogluconolactonase: pgl (MJO55_12305).
3. 6-Phospho-D-gluconate => D-Ribulose 5-phosphate. 6-Phospho-D-gluconate + NADP+ <=> D-Ribulose 5-phosphate + CO2 + NADPH + H+ (R01528, EC 1.1.1.44). Catalysed by 6-phosphogluconate dehydrogenase: gnd (MJO55_00015), gndA (MJO55_14140). Alternatively: 6-Phospho-D-gluconate + NAD+ <=> D-Ribulose 5-phosphate + CO2 + NADH + H+ (R10221, EC 1.1.1.343). Catalysed by 6-phosphogluconate dehydrogenase: gnd, gndA.
4. D-Ribulose 5-phosphate <=> D-Xylulose 5-phosphate (R01529, EC 5.1.3.1). Catalysed by ribulose-phosphate 3-epimerase: rpe (MJO55_12145).
5. From the product of step 3: D-Ribulose 5-phosphate <=> D-Ribose 5-phosphate. D-Ribose 5-phosphate <=> D-Ribulose 5-phosphate (R01056, EC 5.3.1.6). Catalysed by ribose 5-phosphate isomerase B: MJO55_15410, MJO55_18265.
6. D-Ribose 5-phosphate + D-Xylulose 5-phosphate <=> Sedoheptulose 7-phosphate + D-Glyceraldehyde 3-phosphate. Sedoheptulose 7-phosphate + D-Glyceraldehyde 3-phosphate <=> D-Ribose 5-phosphate + D-Xylulose 5-phosphate (R01641, EC 2.2.1.1). Catalysed by transketolase: tkt (MJO55_12325).
7. Sedoheptulose 7-phosphate + D-Glyceraldehyde 3-phosphate <=> D-Erythrose 4-phosphate + D-Fructose 6-phosphate (R08575, EC 2.2.1.2). Catalysed by transaldolase: tal (MJO55_12320).
8. D-Erythrose 4-phosphate + D-Xylulose 5-phosphate <=> D-Fructose 6-phosphate + D-Glyceraldehyde 3-phosphate. D-Fructose 6-phosphate + D-Glyceraldehyde 3-phosphate <=> D-Erythrose 4-phosphate + D-Xylulose 5-phosphate (R01067, EC 2.2.1.1). Catalysed by transketolase: tkt.
9. D-Fructose 6-phosphate <=> alpha-D-Glucose 6-phosphate. alpha-D-Glucose 6-phosphate <=> D-Fructose 6-phosphate (R13199, EC 5.3.1.9). Catalysed by glucose-6-phosphate isomerase: pgi (MJO55_22260).
10. alpha-D-Glucose 6-phosphate <=> beta-D-Glucose 6-phosphate (R02739, EC 5.3.1.9). Catalysed by glucose-6-phosphate isomerase: pgi.

[Formaldehyde assimilation, ribulose monophosphate pathway (module M00345, partly present)]
1. D-Ribulose 5-phosphate + Formaldehyde <=> D-arabino-Hex-3-ulose 6-phosphate. Reaction R05338. No gene is listed for this step.
2. D-arabino-Hex-3-ulose 6-phosphate <=> D-Fructose 6-phosphate. Reaction R05339. No gene is listed for this step.
3. D-Fructose 6-phosphate => D-Fructose 1,6-bisphosphate. ATP + D-Fructose 6-phosphate <=> ADP + D-Fructose 1,6-bisphosphate (R00756, EC 2.7.1.11). Catalysed by 6-phosphofructokinase 2: MJO55_08215; ATP-dependent phosphofructokinase / diphosphate-dependent phosphofructokinase: MJO55_09520.
4. D-Fructose 1,6-bisphosphate <=> D-Glyceraldehyde 3-phosphate. D-Fructose 1,6-bisphosphate <=> Glycerone phosphate + D-Glyceraldehyde 3-phosphate (R01068, EC 4.1.2.13). Catalysed by fructose-bisphosphate aldolase, class I: MJO55_13145; fructose-bisphosphate aldolase, class II: fbaA (MJO55_02385), MJO55_07010.

[Further reactions]
* 2-Dehydro-3-deoxy-6-phospho-D-gluconate <=> D-Glyceraldehyde 3-phosphate + Pyruvate (R05605, EC 4.1.2.14). Catalysed by 2-dehydro-3-deoxyphosphogluconate aldolase / (4S)-4-hydroxy-2-oxoglutarate aldolase: MJO55_22315.
* D-Ribose 5-phosphate <=> 5-Phospho-alpha-D-ribose 1-diphosphate. ATP + D-Ribose 5-phosphate <=> AMP + 5-Phospho-alpha-D-ribose 1-diphosphate (R01049, EC 2.7.6.1). Catalysed by ribose-phosphate pyrophosphokinase: MJO55_21800.
* D-Xylulose 5-phosphate => D-Glyceraldehyde 3-phosphate. D-Xylulose 5-phosphate + Orthophosphate <=> Acetyl phosphate + D-Glyceraldehyde 3-phosphate + H2O (R01621, EC 4.1.2.9). Catalysed by xylulose-5-phosphate/fructose-6-phosphate phosphoketolase: MJO55_14235.
* D-Fructose 6-phosphate <=> D-Fructose 1,6-bisphosphate. Diphosphate + D-Fructose 6-phosphate <=> Orthophosphate + D-Fructose 1,6-bisphosphate (R00764, EC 2.7.1.90). Catalysed by ATP-dependent phosphofructokinase / diphosphate-dependent phosphofructokinase: MJO55_09520.
* D-Fructose 1,6-bisphosphate => D-Fructose 6-phosphate. D-Fructose 1,6-bisphosphate + H2O <=> D-Fructose 6-phosphate + Orthophosphate (R00762, EC 3.1.3.11). Catalysed by fructose-1,6-bisphosphatase II: glpX (MJO55_21030).
* alpha-D-Glucose 6-phosphate <=> beta-D-Fructose 6-phosphate (R02740, EC 5.3.1.9). Catalysed by glucose-6-phosphate isomerase: pgi.
* D-Gluconic acid => 6-Phospho-D-gluconate. ATP + D-Gluconic acid <=> ADP + 6-Phospho-D-gluconate (R01737, EC 2.7.1.12). Catalysed by gluconokinase: MJO55_15495.
* D-Ribose <=> D-Ribose 5-phosphate. ATP + D-Ribose <=> ADP + D-Ribose 5-phosphate (R01051, EC 2.7.1.15). Catalysed by ribokinase: MJO55_17905.
* alpha-D-Ribose 1-phosphate <=> D-Ribose 5-phosphate (R01057, EC 5.4.2.2). Catalysed by phosphoglucomutase: pgm (MJO55_08850).
* 2-Deoxy-D-ribose 5-phosphate <=> D-Glyceraldehyde 3-phosphate. 2-Deoxy-D-ribose 5-phosphate <=> D-Glyceraldehyde 3-phosphate + Acetaldehyde (R01066, EC 4.1.2.4). Catalysed by deoxyribose-phosphate aldolase: deoC (MJO55_03240).
* Deoxyribose <=> 2-Deoxy-D-ribose 5-phosphate. 2-Deoxy-D-ribose 5-phosphate + ADP <=> Deoxyribose + ATP (R02750, EC 2.7.1.15). Catalysed by ribokinase: MJO55_17905.

[Other genes on the map]
* MJO55_27245: glucose 1-dehydrogenase [K22969; EC 1.1.1.47]

[Compounds on the reference map, across all species]
Pyruvate; D-Glucose; D-Fructose 6-phosphate; D-Ribose 5-phosphate; D-Glyceraldehyde 3-phosphate; 5-Phospho-alpha-D-ribose 1-diphosphate; D-Ribose; 3-Phospho-D-glycerate; D-Glucono-1,5-lactone; D-Ribulose 5-phosphate; 2-Dehydro-3-deoxy-D-gluconate; beta-D-Glucose; D-Xylulose 5-phosphate; D-Gluconic acid; D-Glycerate; D-Erythrose 4-phosphate; 6-Phospho-D-gluconate; D-Fructose 1,6-bisphosphate; D-Glyceraldehyde; alpha-D-Ribose 1-phosphate; 2-Phospho-D-glycerate; alpha-D-Glucose 6-phosphate; 2-Deoxy-D-ribose 1-phosphate; 2-Deoxy-D-ribose 5-phosphate; D-Ribose 1,5-bisphosphate; beta-D-Glucose 6-phosphate; D-Ribulose 1,5-bisphosphate; 6-Phospho-2-dehydro-D-gluconate; D-Glucono-1,5-lactone 6-phosphate; Deoxyribose; Sedoheptulose; 2-Amino-2-deoxy-D-gluconate; 2-Dehydro-3-deoxy-6-phospho-D-gluconate; Sedoheptulose 7-phosphate; D-arabino-Hex-3-ulose 6-phosphate; 2-Keto-D-gluconic acid; D-Glucosaminate-6-phosphate

[Modules complete in this genome]
* Pentose phosphate pathway (Pentose phosphate cycle) (M00004)
* PRPP biosynthesis, ribose-5P => PRPP (M00005)
* Pentose phosphate pathway, oxidative phase, glucose-6P => ribulose-5P (M00006)
* Pentose phosphate pathway, non-oxidative phase, fructose-6P => ribose-5P (M00007)

[Related pathways]
* Glycolysis / Gluconeogenesis; Pentose and glucuronate interconversions; Galactose metabolism; Purine metabolism; Pyrimidine metabolism; Histidine metabolism; Glyoxylate and dicarboxylate metabolism; Vitamin B6 metabolism
